A KEGG organism pathway
Organism: Erwinia tasmaniensis (Prokaryotes > Bacteria > Enterobacteria > Erwinia)
Derived from the reference map by orthology, which does not show that the pathway is active here.

## Interactions and regulation (reference wiring, genes placed by orthology)
Key: -> activation, -| inhibition, => induced expression, =| repressed expression, --- binding, -+- dissociation, ..> indirect effect, -/- lost interaction, ... state change.
UDPMurNAc(oyl-L-Ala-D-gamma-Glu-L-Lys-D-Ala-D-Ala) -| ampR
ampR =| ampC
ompF -> beta-Lactam antibiotics
beta-Lactam antibiotics -| mrcA; mrdA; ftsI/ETA_27750 [ftsI]; the complex of acrB + acrA + tolC group (tolC, nodT, ETA_20680 [oprM], ETA_30090 [oprM])
beta-Lactam antibiotics -> ampG; oppA group (oppA, oppB, oppC, oppD, oppF, ETA_15830 [oppA], ETA_16480 [oppA]) (indirect effect)
oppA group -> nagZ (indirect effect)
ampG -> nagZ (indirect effect)
nagZ -| ampR (indirect effect)
ompC -> beta-Lactam antibiotics
ampC -| beta-Lactam antibiotics

## Genes
ompF (ETA_21250): Outer membrane protein F [K09476]
ompC (ETA_12320): Outer membrane protein C [K09475]
ampG (ETA_25140): AmpG protein (Beta-lactamase induction signal transducer AmpG) [K08218]
nagZ (ETA_20090): Beta-hexosaminidase (N-acetyl-beta-glucosaminidase) [K01207; EC 3.2.1.52]
ampR (ETA_05070): AmpR transcriptional regulator [K17850]
ampC (ETA_05080): Beta-lactamase precursor [K01467; EC 3.5.2.6]
ETA_15830: Periplasmic oligopeptide-binding protein [K15580]
oppA (ETA_15840): Periplasmic oligopeptide-binding protein [K15580]
ETA_16480: Periplasmic murein peptide-binding protein [K15580]
oppB (ETA_15850): Oligopeptide transport system permease protein [K15581]
oppC (ETA_15860): Oligopeptide transport system permease protein [K15582]
oppD (ETA_15870): ATP-binding protein of oligopeptide ABC transport system [K15583]
oppF (ETA_15880): ATP-binding protein of oligopeptide ABC transport system [K10823]
acrA (ETA_24800): acriflavine resistance protein A precursor [K03585]
acrB (ETA_24810): Acriflavine resistance protein B [K18138]
ETA_20680: Type I secretion outer membrane protein [K18139]
nodT (ETA_27710): RND efflux system, outer membrane lipoprotein [K18139]
ETA_30090: Putative RND efflux system, outer membrane lipoprotein [K18139]
tolC (ETA_04320): Outer membrane protein TolC [K12340]
mrcA (ETA_32120): Penicillin-binding protein 1A [K05366; EC 2.4.99.28, 3.4.16.4]
mrdA (ETA_23530): Penicillin-binding protein 2 [K05515; EC 3.4.16.4]
ftsI (ETA_07490): Peptidoglycan synthetase [K03587; EC 3.4.16.4]
ETA_27750: Peptidoglycan synthetase [K03587; EC 3.4.16.4]

The pathway described above: beta-Lactam resistance - Erwinia tasmaniensis
KEGG pathway eta01501
Class: Human Diseases > Drug resistance: antimicrobial
